One subsystem of EMBL GEMs Actinoplanes friuliensis DSM 7358, a genome-scale metabolic model of Actinoplanes friuliensis DSM 7358: 4 reactions and 3 genes.
The model file names no subsystems; reactions are grouped by the subsystem or pathway that their identifiers have in BiGG, VMH, KEGG or MetaCyc, so a group may be only a fragment of its pathway.

- H+ + NADPH + O2 + Palmitoyl-CoA (n-C16:0CoA) → 2 H2O + Hexadecenoyl-CoA (n-C16:1CoA) + NADP+ in the cytosol. Palmitoyl CoA desaturase  n C160CoA   n C161CoA (EC 1.14.19.1), encoded by WP_023363882.1.
- Dodecanoate (n-C12:0) + 3 H+ + Malonyl-CoA + 2 NADPH → CO2 + CoA + H2O + 2 NADP+ + Tetradecanoate (n-C14:0) in the cytosol. Fatty acid synthase  n C140 (EC 2.3.1.85), encoded by WP_023359559.1.
- 3 H+ + Malonyl-CoA + 2 NADPH + Octadecanoate (n-C18:0) → CO2 + CoA + H2O + 2 NADP+ + Arachidic acid in the cytosol. FAS200, no gene assigned.
- H2O + Phosphatidyl 1D myo inositol → 1,2-Diacyl-sn-glycerol (dihexadecanoyl, n-C16:0) + H+ + 1D-myo-Inositol 1-phosphate in the cytosol. PLCD, encoded by WP_023361382.1.

Subsystem: Fatty Acid Metabolism